# alpha-Linolenic acid metabolism - Buttiauxella selenatireducens
KEGG pathway bsel00592
Organism: Buttiauxella selenatireducens (Prokaryotes > Bacteria > Enterobacteria > Buttiauxella)
Derived from the reference map by orthology, which does not show that the pathway is active here.
Only part of this genome's gene assignments is listed here.
Class: Metabolism > Lipid metabolism

[Reactions]
3-Oxo-OPC8-CoA => OPC6-CoA. OPC6-CoA + Acetyl-CoA <=> CoA + 3-Oxo-OPC8-CoA (R07891, EC 2.3.1.16). Catalysed by acetyl-CoA acyltransferase: fadA (RHD99_22685).
3-Oxo-OPC6-CoA => OPC4-CoA. OPC4-CoA + Acetyl-CoA <=> CoA + 3-Oxo-OPC6-CoA (R07895, EC 2.3.1.16). Catalysed by acetyl-CoA acyltransferase: fadA.
3-Oxo-OPC4-CoA => (+)-7-Isojasmonic acid CoA. (+)-7-Isojasmonic acid CoA + Acetyl-CoA <=> CoA + 3-Oxo-OPC4-CoA (R07899, EC 2.3.1.16). Catalysed by acetyl-CoA acyltransferase: fadA.
Phosphatidylcholine => (9Z,12Z,15Z)-Octadecatrienoic acid. Phosphatidylcholine + H2O <=> 1-Acyl-sn-glycero-3-phosphocholine + (9Z,12Z,15Z)-Octadecatrienoic acid (R07859, EC 3.1.1.4). Catalysed by phospholipase A1/A2: pldA (RHD99_22840).
Phosphatidylcholine => (9Z,12Z,15Z)-Octadecatrienoic acid. Phosphatidylcholine + H2O <=> 2-Acyl-sn-glycero-3-phosphocholine + (9Z,12Z,15Z)-Octadecatrienoic acid (R07860, EC 3.1.1.32). Catalysed by phospholipase A1/A2: pldA.
